Peptide metabolism in Escherichia coli ERR2221222
Subsystem of AGORA2 Escherichia coli ERR2221222, a genome-scale metabolic model of Escherichia coli ERR2221222, version 2.01. It holds 18 reactions and 8 genes.

1. Hydrolysis of L-alanyl-L-aspartate (ALAASP1c), EC 3.4.11.23
   L-alanyl-L-aspartate + H2O <=> L-alanine + L-aspartate  (cytosol)
   Genes: ERR2221222.contigs.RAST.CDS.3821 or ERR2221222.contigs.RAST.CDS.2878 or ERR2221222.contigs.RAST.CDS.2225 or ERR2221222.contigs.RAST.CDS.4861 or ERR2221222.contigs.RAST.CDS.339 or ERR2221222.contigs.RAST.CDS.4989 or ERR2221222.contigs.RAST.CDS.2095 or (ERR2221222.contigs.RAST.CDS.4989 or ERR2221222.contigs.RAST.CDS.3924)

2. Hydrolysis of L-alanyl-L-glutamine (ALAGLN1c), EC 3.4.11.23
   L-alanyl-L-glutamine + H2O <=> L-alanine + L-glutamine  (cytosol)
   Genes: ERR2221222.contigs.RAST.CDS.3821 or ERR2221222.contigs.RAST.CDS.2878 or ERR2221222.contigs.RAST.CDS.2225 or ERR2221222.contigs.RAST.CDS.4861 or ERR2221222.contigs.RAST.CDS.339 or ERR2221222.contigs.RAST.CDS.4989 or ERR2221222.contigs.RAST.CDS.2095 or (ERR2221222.contigs.RAST.CDS.4989 or ERR2221222.contigs.RAST.CDS.3924)

3. Hydrolysis of L-alanyl-L-glutamate (ALAGLU1c), EC 3.4.11.23
   L-alanyl-L-glutamate + H2O <=> L-alanine + L-glutamate  (cytosol)
   Genes: ERR2221222.contigs.RAST.CDS.3821 or ERR2221222.contigs.RAST.CDS.2878 or ERR2221222.contigs.RAST.CDS.2225 or ERR2221222.contigs.RAST.CDS.4861 or ERR2221222.contigs.RAST.CDS.339 or ERR2221222.contigs.RAST.CDS.4989 or ERR2221222.contigs.RAST.CDS.2095 or (ERR2221222.contigs.RAST.CDS.4989 or ERR2221222.contigs.RAST.CDS.3924)

4. Hydrolysis of L-alanylglycine (ALAGLY1c), EC 3.4.11.23
   L-alanylglycine + H2O <=> L-alanine + Glycine  (cytosol)
   Genes: ERR2221222.contigs.RAST.CDS.3821 or ERR2221222.contigs.RAST.CDS.2878 or ERR2221222.contigs.RAST.CDS.2225 or ERR2221222.contigs.RAST.CDS.4861 or ERR2221222.contigs.RAST.CDS.339 or ERR2221222.contigs.RAST.CDS.4989 or ERR2221222.contigs.RAST.CDS.2095 or (ERR2221222.contigs.RAST.CDS.3924 or ERR2221222.contigs.RAST.CDS.4989)

5. Hydrolysis of L-alanyl-L-histidine (ALAHIS1c), EC 3.4.11.23
   L-alanyl-L-histidine + H2O <=> L-alanine + L-histidine  (cytosol)
   Genes: ERR2221222.contigs.RAST.CDS.3821 or ERR2221222.contigs.RAST.CDS.2878 or ERR2221222.contigs.RAST.CDS.2225 or ERR2221222.contigs.RAST.CDS.4861 or ERR2221222.contigs.RAST.CDS.339 or ERR2221222.contigs.RAST.CDS.4989 or ERR2221222.contigs.RAST.CDS.2095 or (ERR2221222.contigs.RAST.CDS.3924 or ERR2221222.contigs.RAST.CDS.4989)

6. Hydrolysis of L-alanyl-L-leucine (ALALEU1c), EC 3.4.11.23
   L-alanyl-L-leucine + H2O <=> L-alanine + L-leucine  (cytosol)
   Genes: ERR2221222.contigs.RAST.CDS.3821 or ERR2221222.contigs.RAST.CDS.2878 or ERR2221222.contigs.RAST.CDS.2225 or ERR2221222.contigs.RAST.CDS.4861 or ERR2221222.contigs.RAST.CDS.339 or ERR2221222.contigs.RAST.CDS.4989 or ERR2221222.contigs.RAST.CDS.2095 or (ERR2221222.contigs.RAST.CDS.4989 or ERR2221222.contigs.RAST.CDS.3924)

7. Hydrolysis of L-alanyl-L-threonine (ALATHR1c), EC 3.4.11.23
   L-alanyl-L-threonine + H2O <=> L-alanine + L-threonine  (cytosol)
   Genes: ERR2221222.contigs.RAST.CDS.3821 or ERR2221222.contigs.RAST.CDS.2878 or ERR2221222.contigs.RAST.CDS.2225 or ERR2221222.contigs.RAST.CDS.4861 or ERR2221222.contigs.RAST.CDS.339 or ERR2221222.contigs.RAST.CDS.4989 or ERR2221222.contigs.RAST.CDS.2095 or (ERR2221222.contigs.RAST.CDS.4989 or ERR2221222.contigs.RAST.CDS.3924)

8. Hydrolysis of L-methionyl-L-alanine (METALA1c), EC 3.4.11.23
   H2O + L-methionyl-L-alanine <=> L-alanine + L-methionine  (cytosol)
   Genes: ERR2221222.contigs.RAST.CDS.3821 or ERR2221222.contigs.RAST.CDS.2878 or ERR2221222.contigs.RAST.CDS.2225 or ERR2221222.contigs.RAST.CDS.4861 or ERR2221222.contigs.RAST.CDS.339 or ERR2221222.contigs.RAST.CDS.4989 or ERR2221222.contigs.RAST.CDS.2095 or (ERR2221222.contigs.RAST.CDS.4989 or ERR2221222.contigs.RAST.CDS.3924)

9. Hydrolysis of Glycyl-L-methionine (GLYMET1c), EC 3.4.11.23
   Glycyl-L-methionine + H2O <=> Glycine + L-methionine  (cytosol)
   Genes: ERR2221222.contigs.RAST.CDS.3821 or ERR2221222.contigs.RAST.CDS.2878 or ERR2221222.contigs.RAST.CDS.2225 or ERR2221222.contigs.RAST.CDS.4861 or ERR2221222.contigs.RAST.CDS.339 or ERR2221222.contigs.RAST.CDS.4989 or ERR2221222.contigs.RAST.CDS.2095 or (ERR2221222.contigs.RAST.CDS.4989 or ERR2221222.contigs.RAST.CDS.3924)

10. Hydrolysis of Glycyl-L-asparagine (GLYASN1c), EC 3.4.11.23
   Glycyl-L-asparagine + H2O <=> L-asparagine + Glycine  (cytosol)
   Genes: ERR2221222.contigs.RAST.CDS.3821 or ERR2221222.contigs.RAST.CDS.2878 or ERR2221222.contigs.RAST.CDS.2225 or ERR2221222.contigs.RAST.CDS.4861 or ERR2221222.contigs.RAST.CDS.339 or ERR2221222.contigs.RAST.CDS.4989 or ERR2221222.contigs.RAST.CDS.2095 or (ERR2221222.contigs.RAST.CDS.3924 or ERR2221222.contigs.RAST.CDS.4989)

11. Hydrolysis of Glycyl-L-aspartate (GLYASP1c), EC 3.4.11.23
   Glycyl-L-aspartate + H2O <=> L-aspartate + Glycine  (cytosol)
   Genes: ERR2221222.contigs.RAST.CDS.3821 or ERR2221222.contigs.RAST.CDS.2878 or ERR2221222.contigs.RAST.CDS.2225 or ERR2221222.contigs.RAST.CDS.4861 or ERR2221222.contigs.RAST.CDS.339 or ERR2221222.contigs.RAST.CDS.4989 or ERR2221222.contigs.RAST.CDS.2095 or (ERR2221222.contigs.RAST.CDS.4989 or ERR2221222.contigs.RAST.CDS.3924)

12. Hydrolysis of Glycyl-L-glutamine (GLYGLN1c), EC 3.4.11.23
   Glycyl-L-glutamine + H2O <=> L-glutamine + Glycine  (cytosol)
   Genes: ERR2221222.contigs.RAST.CDS.3821 or ERR2221222.contigs.RAST.CDS.2878 or ERR2221222.contigs.RAST.CDS.2225 or ERR2221222.contigs.RAST.CDS.4861 or ERR2221222.contigs.RAST.CDS.339 or ERR2221222.contigs.RAST.CDS.4989 or ERR2221222.contigs.RAST.CDS.2095 or (ERR2221222.contigs.RAST.CDS.4989 or ERR2221222.contigs.RAST.CDS.3924)

13. Hydrolysis of Glycyl-L-glutamate (GLYGLU1c), EC 3.4.11.23
   Glycyl-L-glutamate + H2O <=> L-glutamate + Glycine  (cytosol)
   Genes: ERR2221222.contigs.RAST.CDS.3821 or ERR2221222.contigs.RAST.CDS.2878 or ERR2221222.contigs.RAST.CDS.2225 or ERR2221222.contigs.RAST.CDS.4861 or ERR2221222.contigs.RAST.CDS.339 or ERR2221222.contigs.RAST.CDS.4989 or ERR2221222.contigs.RAST.CDS.2095 or (ERR2221222.contigs.RAST.CDS.3924 or ERR2221222.contigs.RAST.CDS.4989)

14. Hydrolysis of Glycylleucine (GLYLEUHYDROc), EC 3.4.11.2
   Glycylleucine + H2O <=> Glycine + L-leucine  (cytosol)
   Genes: ERR2221222.contigs.RAST.CDS.3821 or ERR2221222.contigs.RAST.CDS.2878 or ERR2221222.contigs.RAST.CDS.2225 or ERR2221222.contigs.RAST.CDS.4861 or ERR2221222.contigs.RAST.CDS.339 or ERR2221222.contigs.RAST.CDS.4989 or ERR2221222.contigs.RAST.CDS.2095 or (ERR2221222.contigs.RAST.CDS.4989 or ERR2221222.contigs.RAST.CDS.3924)

15. Hydrolysis of Glycylphenylalanine (GLYPHEHYc), EC 3.4.11.2
   Glycylphenylalanine + H2O <=> Glycine + L-phenylalanine  (cytosol)
   Genes: ERR2221222.contigs.RAST.CDS.3821 or ERR2221222.contigs.RAST.CDS.2878 or ERR2221222.contigs.RAST.CDS.2225 or ERR2221222.contigs.RAST.CDS.4861 or ERR2221222.contigs.RAST.CDS.339 or ERR2221222.contigs.RAST.CDS.4989 or ERR2221222.contigs.RAST.CDS.2095 or (ERR2221222.contigs.RAST.CDS.3924 or ERR2221222.contigs.RAST.CDS.4989)

16. Hydrolysis of Prolylglycine (GLYPROPRO1c), EC 3.4.13.18
   Glycylproline + H2O <=> Glycine + L-proline  (cytosol)
   Genes: ERR2221222.contigs.RAST.CDS.3821 or ERR2221222.contigs.RAST.CDS.2878 or ERR2221222.contigs.RAST.CDS.2225 or ERR2221222.contigs.RAST.CDS.4861 or ERR2221222.contigs.RAST.CDS.339 or ERR2221222.contigs.RAST.CDS.4989 or ERR2221222.contigs.RAST.CDS.2095 or (ERR2221222.contigs.RAST.CDS.4989 or ERR2221222.contigs.RAST.CDS.3924)

17. Hydrolysis of Glycyl-L-tyrosine (GLYTYR1c), EC 3.4.11.23
   Glycyl-L-tyrosine + H2O <=> Glycine + L-tyrosine  (cytosol)
   Genes: ERR2221222.contigs.RAST.CDS.3821 or ERR2221222.contigs.RAST.CDS.2878 or ERR2221222.contigs.RAST.CDS.2225 or ERR2221222.contigs.RAST.CDS.4861 or ERR2221222.contigs.RAST.CDS.339 or ERR2221222.contigs.RAST.CDS.4989 or ERR2221222.contigs.RAST.CDS.2095 or (ERR2221222.contigs.RAST.CDS.4989 or ERR2221222.contigs.RAST.CDS.3924)

18. Gly-Cys aminopeptidase (AMPTASEGC)
   Gly-Cys + H2O => L-cysteine + Glycine  (cytosol)
   Genes: ERR2221222.contigs.RAST.CDS.3821 or ERR2221222.contigs.RAST.CDS.2878 or ERR2221222.contigs.RAST.CDS.2225 or ERR2221222.contigs.RAST.CDS.4861 or ERR2221222.contigs.RAST.CDS.339 or ERR2221222.contigs.RAST.CDS.4989 or ERR2221222.contigs.RAST.CDS.2095 or (ERR2221222.contigs.RAST.CDS.3924 or ERR2221222.contigs.RAST.CDS.4989)

Genes: ERR2221222.contigs.RAST.CDS.3821, ERR2221222.contigs.RAST.CDS.2878, ERR2221222.contigs.RAST.CDS.2225, ERR2221222.contigs.RAST.CDS.4861, ERR2221222.contigs.RAST.CDS.339, ERR2221222.contigs.RAST.CDS.4989, ERR2221222.contigs.RAST.CDS.2095, ERR2221222.contigs.RAST.CDS.3924